Organism: Oryza alta
Source: MapMan bin assignment (PLAZA 5.0)

Genes assigned to this bin (3):
- GWHGAZTO015998
- GWHGAZTO049576
- GWHGAZTO067799

MapMan bin: Protein homeostasis > proteolysis > metallopeptidase activities > aminopeptidase activities > M24-class methionyl aminopeptidase (MAP2)
Identifier: 19.4.5.6.2
Parent bin: Protein homeostasis > proteolysis > metallopeptidase activities > aminopeptidase activities
